A KEGG organism pathway
Organism: Pseudovibrio sp. FO-BEG1 (Prokaryotes > Bacteria > Alphaproteobacteria > Pseudovibrio)
Projected from a reference pathway through KEGG orthologs, so not all of it need apply to this organism.

Genes
nth (PSE_0324): Endonuclease III [K10773; EC 3.2.2.-, 4.2.99.18]
PSE_3775: Uracil DNA glycosylase superfamily [K03648; EC 3.2.2.27]
mutYH (PSE_1588): A/G-specific adenine glycosylase [K03575; EC 3.2.2.31]
mutM (PSE_0478): Formamidopyrimidine-DNA glycosylase [K10563; EC 3.2.2.23, 4.2.99.18]
PSE_0190: dna-3-methyladenine glycosidase ii protein [K01247; EC 3.2.2.21]
PSE_1468: DNA-3-methyladenine glycosylase I [K01246; EC 3.2.2.20]
PSE_1619: phage SPO1 DNA polymerase-related protein [K21929; EC 3.2.2.27]
PSE_3602: Uracil DNA glycosylase superfamily [K21929; EC 3.2.2.27]
PSE_0121: exodeoxyribonuclease III Xth [K01142; EC 3.1.11.2]
PSE_3249: exodeoxyribonuclease III Xth [K01142; EC 3.1.11.2]
polA (PSE_0356): DNA polymerase I [K02335; EC 2.7.7.7]
PSE_3531: Bacterial RecJ exonuclease [K07462; EC 3.1.-.-]
PSE_4255: NAD-dependent DNA ligase [K01972; EC 6.5.1.2]

This pathway is Base excision repair - Pseudovibrio sp. FO-BEG1.
KEGG pathway psf03410
Class: Genetic Information Processing > Replication and repair
